AGORA2 Shewanella woodyi ATCC 51908: Peptide metabolism
Organism: Shewanella woodyi ATCC 51908
18 reactions and 10 genes.

1. Hydrolysis of L-alanyl-L-aspartate (ALAASP1c), EC 3.4.11.23
   L-alanyl-L-aspartate + Water ⇌ L-alanine + L-aspartate  (cytosol)
   Genes: Shewanella_woodyi_ATCC_51908__.RAST.CDS.3464 or (Shewanella_woodyi_ATCC_51908__.RAST.CDS.1147 or Shewanella_woodyi_ATCC_51908__.RAST.CDS.3165) or (Shewanella_woodyi_ATCC_51908__.RAST.CDS.2263 or Shewanella_woodyi_ATCC_51908__.RAST.CDS.1025 or Shewanella_woodyi_ATCC_51908__.RAST.CDS.2527) or Shewanella_woodyi_ATCC_51908__.RAST.CDS.3809 or Shewanella_woodyi_ATCC_51908__.RAST.CDS.2839 or (Shewanella_woodyi_ATCC_51908__.RAST.CDS.3369 or Shewanella_woodyi_ATCC_51908__.RAST.CDS.4017) or Shewanella_woodyi_ATCC_51908__.RAST.CDS.2839

2. Hydrolysis of L-alanyl-L-glutamine (ALAGLN1c), EC 3.4.11.23
   L-alanyl-L-glutamine + Water ⇌ L-alanine + L-glutamine  (cytosol)
   Genes: Shewanella_woodyi_ATCC_51908__.RAST.CDS.3464 or (Shewanella_woodyi_ATCC_51908__.RAST.CDS.1147 or Shewanella_woodyi_ATCC_51908__.RAST.CDS.3165) or (Shewanella_woodyi_ATCC_51908__.RAST.CDS.2527 or Shewanella_woodyi_ATCC_51908__.RAST.CDS.1025 or Shewanella_woodyi_ATCC_51908__.RAST.CDS.2263) or Shewanella_woodyi_ATCC_51908__.RAST.CDS.3809 or Shewanella_woodyi_ATCC_51908__.RAST.CDS.2839 or (Shewanella_woodyi_ATCC_51908__.RAST.CDS.4017 or Shewanella_woodyi_ATCC_51908__.RAST.CDS.3369) or Shewanella_woodyi_ATCC_51908__.RAST.CDS.2839

3. Hydrolysis of L-alanyl-L-glutamate (ALAGLU1c), EC 3.4.11.23
   L-alanyl-L-glutamate + Water ⇌ L-alanine + L-glutamate  (cytosol)
   Genes: Shewanella_woodyi_ATCC_51908__.RAST.CDS.3464 or (Shewanella_woodyi_ATCC_51908__.RAST.CDS.3165 or Shewanella_woodyi_ATCC_51908__.RAST.CDS.1147) or (Shewanella_woodyi_ATCC_51908__.RAST.CDS.1025 or Shewanella_woodyi_ATCC_51908__.RAST.CDS.2263 or Shewanella_woodyi_ATCC_51908__.RAST.CDS.2527) or Shewanella_woodyi_ATCC_51908__.RAST.CDS.3809 or Shewanella_woodyi_ATCC_51908__.RAST.CDS.2839 or (Shewanella_woodyi_ATCC_51908__.RAST.CDS.4017 or Shewanella_woodyi_ATCC_51908__.RAST.CDS.3369) or Shewanella_woodyi_ATCC_51908__.RAST.CDS.2839

4. Hydrolysis of L-alanylglycine (ALAGLY1c), EC 3.4.11.23
   L-alanylglycine + Water ⇌ L-alanine + Glycine  (cytosol)
   Genes: Shewanella_woodyi_ATCC_51908__.RAST.CDS.3464 or (Shewanella_woodyi_ATCC_51908__.RAST.CDS.3165 or Shewanella_woodyi_ATCC_51908__.RAST.CDS.1147) or (Shewanella_woodyi_ATCC_51908__.RAST.CDS.2263 or Shewanella_woodyi_ATCC_51908__.RAST.CDS.1025 or Shewanella_woodyi_ATCC_51908__.RAST.CDS.2527) or Shewanella_woodyi_ATCC_51908__.RAST.CDS.3809 or Shewanella_woodyi_ATCC_51908__.RAST.CDS.2839 or (Shewanella_woodyi_ATCC_51908__.RAST.CDS.4017 or Shewanella_woodyi_ATCC_51908__.RAST.CDS.3369) or Shewanella_woodyi_ATCC_51908__.RAST.CDS.2839

5. Hydrolysis of L-alanyl-L-histidine (ALAHIS1c), EC 3.4.11.23
   L-alanyl-L-histidine + Water ⇌ L-alanine + L-histidine  (cytosol)
   Genes: Shewanella_woodyi_ATCC_51908__.RAST.CDS.3464 or (Shewanella_woodyi_ATCC_51908__.RAST.CDS.3165 or Shewanella_woodyi_ATCC_51908__.RAST.CDS.1147) or (Shewanella_woodyi_ATCC_51908__.RAST.CDS.1025 or Shewanella_woodyi_ATCC_51908__.RAST.CDS.2263 or Shewanella_woodyi_ATCC_51908__.RAST.CDS.2527) or Shewanella_woodyi_ATCC_51908__.RAST.CDS.3809 or Shewanella_woodyi_ATCC_51908__.RAST.CDS.2839 or (Shewanella_woodyi_ATCC_51908__.RAST.CDS.4017 or Shewanella_woodyi_ATCC_51908__.RAST.CDS.3369) or Shewanella_woodyi_ATCC_51908__.RAST.CDS.2839

6. Hydrolysis of L-alanyl-L-leucine (ALALEU1c), EC 3.4.11.23
   L-alanyl-L-leucine + Water ⇌ L-alanine + L-leucine  (cytosol)
   Genes: Shewanella_woodyi_ATCC_51908__.RAST.CDS.3464 or (Shewanella_woodyi_ATCC_51908__.RAST.CDS.3165 or Shewanella_woodyi_ATCC_51908__.RAST.CDS.1147) or (Shewanella_woodyi_ATCC_51908__.RAST.CDS.2263 or Shewanella_woodyi_ATCC_51908__.RAST.CDS.1025 or Shewanella_woodyi_ATCC_51908__.RAST.CDS.2527) or Shewanella_woodyi_ATCC_51908__.RAST.CDS.3809 or Shewanella_woodyi_ATCC_51908__.RAST.CDS.2839 or (Shewanella_woodyi_ATCC_51908__.RAST.CDS.4017 or Shewanella_woodyi_ATCC_51908__.RAST.CDS.3369) or Shewanella_woodyi_ATCC_51908__.RAST.CDS.2839

7. Hydrolysis of L-alanyl-L-threonine (ALATHR1c), EC 3.4.11.23
   L-alanyl-L-threonine + Water ⇌ L-alanine + L-threonine  (cytosol)
   Genes: Shewanella_woodyi_ATCC_51908__.RAST.CDS.3464 or (Shewanella_woodyi_ATCC_51908__.RAST.CDS.3165 or Shewanella_woodyi_ATCC_51908__.RAST.CDS.1147) or (Shewanella_woodyi_ATCC_51908__.RAST.CDS.2527 or Shewanella_woodyi_ATCC_51908__.RAST.CDS.1025 or Shewanella_woodyi_ATCC_51908__.RAST.CDS.2263) or Shewanella_woodyi_ATCC_51908__.RAST.CDS.3809 or Shewanella_woodyi_ATCC_51908__.RAST.CDS.2839 or (Shewanella_woodyi_ATCC_51908__.RAST.CDS.3369 or Shewanella_woodyi_ATCC_51908__.RAST.CDS.4017) or Shewanella_woodyi_ATCC_51908__.RAST.CDS.2839

8. Hydrolysis of L-methionyl-L-alanine (METALA1c), EC 3.4.11.23
   Water + L-methionyl-L-alanine ⇌ L-alanine + L-methionine  (cytosol)
   Genes: Shewanella_woodyi_ATCC_51908__.RAST.CDS.3464 or (Shewanella_woodyi_ATCC_51908__.RAST.CDS.3165 or Shewanella_woodyi_ATCC_51908__.RAST.CDS.1147) or (Shewanella_woodyi_ATCC_51908__.RAST.CDS.1025 or Shewanella_woodyi_ATCC_51908__.RAST.CDS.2263 or Shewanella_woodyi_ATCC_51908__.RAST.CDS.2527) or Shewanella_woodyi_ATCC_51908__.RAST.CDS.3809 or Shewanella_woodyi_ATCC_51908__.RAST.CDS.2839 or (Shewanella_woodyi_ATCC_51908__.RAST.CDS.3369 or Shewanella_woodyi_ATCC_51908__.RAST.CDS.4017) or Shewanella_woodyi_ATCC_51908__.RAST.CDS.2839

9. Hydrolysis of Glycyl-L-methionine (GLYMET1c), EC 3.4.11.23
   Glycyl-L-methionine + Water ⇌ Glycine + L-methionine  (cytosol)
   Genes: Shewanella_woodyi_ATCC_51908__.RAST.CDS.3464 or (Shewanella_woodyi_ATCC_51908__.RAST.CDS.3165 or Shewanella_woodyi_ATCC_51908__.RAST.CDS.1147) or (Shewanella_woodyi_ATCC_51908__.RAST.CDS.2527 or Shewanella_woodyi_ATCC_51908__.RAST.CDS.2263 or Shewanella_woodyi_ATCC_51908__.RAST.CDS.1025) or Shewanella_woodyi_ATCC_51908__.RAST.CDS.3809 or Shewanella_woodyi_ATCC_51908__.RAST.CDS.2839 or (Shewanella_woodyi_ATCC_51908__.RAST.CDS.4017 or Shewanella_woodyi_ATCC_51908__.RAST.CDS.3369) or Shewanella_woodyi_ATCC_51908__.RAST.CDS.2839

10. Hydrolysis of Glycyl-L-asparagine (GLYASN1c), EC 3.4.11.23
   Glycyl-L-asparagine + Water ⇌ L-asparagine + Glycine  (cytosol)
   Genes: Shewanella_woodyi_ATCC_51908__.RAST.CDS.3464 or (Shewanella_woodyi_ATCC_51908__.RAST.CDS.3165 or Shewanella_woodyi_ATCC_51908__.RAST.CDS.1147) or (Shewanella_woodyi_ATCC_51908__.RAST.CDS.2527 or Shewanella_woodyi_ATCC_51908__.RAST.CDS.2263 or Shewanella_woodyi_ATCC_51908__.RAST.CDS.1025) or Shewanella_woodyi_ATCC_51908__.RAST.CDS.3809 or Shewanella_woodyi_ATCC_51908__.RAST.CDS.2839 or (Shewanella_woodyi_ATCC_51908__.RAST.CDS.4017 or Shewanella_woodyi_ATCC_51908__.RAST.CDS.3369) or Shewanella_woodyi_ATCC_51908__.RAST.CDS.2839

11. Hydrolysis of Glycyl-L-aspartate (GLYASP1c), EC 3.4.11.23
   Glycyl-L-aspartate + Water ⇌ L-aspartate + Glycine  (cytosol)
   Genes: Shewanella_woodyi_ATCC_51908__.RAST.CDS.3464 or (Shewanella_woodyi_ATCC_51908__.RAST.CDS.1147 or Shewanella_woodyi_ATCC_51908__.RAST.CDS.3165) or (Shewanella_woodyi_ATCC_51908__.RAST.CDS.2263 or Shewanella_woodyi_ATCC_51908__.RAST.CDS.1025 or Shewanella_woodyi_ATCC_51908__.RAST.CDS.2527) or Shewanella_woodyi_ATCC_51908__.RAST.CDS.3809 or Shewanella_woodyi_ATCC_51908__.RAST.CDS.2839 or (Shewanella_woodyi_ATCC_51908__.RAST.CDS.3369 or Shewanella_woodyi_ATCC_51908__.RAST.CDS.4017) or Shewanella_woodyi_ATCC_51908__.RAST.CDS.2839

12. Hydrolysis of Glycyl-L-glutamine (GLYGLN1c), EC 3.4.11.23
   Glycyl-L-glutamine + Water ⇌ L-glutamine + Glycine  (cytosol)
   Genes: Shewanella_woodyi_ATCC_51908__.RAST.CDS.3464 or (Shewanella_woodyi_ATCC_51908__.RAST.CDS.3165 or Shewanella_woodyi_ATCC_51908__.RAST.CDS.1147) or (Shewanella_woodyi_ATCC_51908__.RAST.CDS.2527 or Shewanella_woodyi_ATCC_51908__.RAST.CDS.1025 or Shewanella_woodyi_ATCC_51908__.RAST.CDS.2263) or Shewanella_woodyi_ATCC_51908__.RAST.CDS.3809 or Shewanella_woodyi_ATCC_51908__.RAST.CDS.2839 or (Shewanella_woodyi_ATCC_51908__.RAST.CDS.3369 or Shewanella_woodyi_ATCC_51908__.RAST.CDS.4017) or Shewanella_woodyi_ATCC_51908__.RAST.CDS.2839

13. Hydrolysis of Glycyl-L-glutamate (GLYGLU1c), EC 3.4.11.23
   Glycyl-L-glutamate + Water ⇌ L-glutamate + Glycine  (cytosol)
   Genes: Shewanella_woodyi_ATCC_51908__.RAST.CDS.3464 or (Shewanella_woodyi_ATCC_51908__.RAST.CDS.1147 or Shewanella_woodyi_ATCC_51908__.RAST.CDS.3165) or (Shewanella_woodyi_ATCC_51908__.RAST.CDS.1025 or Shewanella_woodyi_ATCC_51908__.RAST.CDS.2263 or Shewanella_woodyi_ATCC_51908__.RAST.CDS.2527) or Shewanella_woodyi_ATCC_51908__.RAST.CDS.3809 or Shewanella_woodyi_ATCC_51908__.RAST.CDS.2839 or (Shewanella_woodyi_ATCC_51908__.RAST.CDS.3369 or Shewanella_woodyi_ATCC_51908__.RAST.CDS.4017) or Shewanella_woodyi_ATCC_51908__.RAST.CDS.2839

14. Hydrolysis of Glycylleucine (GLYLEUHYDROc), EC 3.4.11.2
   Glycylleucine + Water ⇌ Glycine + L-leucine  (cytosol)
   Genes: Shewanella_woodyi_ATCC_51908__.RAST.CDS.3464 or (Shewanella_woodyi_ATCC_51908__.RAST.CDS.3165 or Shewanella_woodyi_ATCC_51908__.RAST.CDS.1147) or (Shewanella_woodyi_ATCC_51908__.RAST.CDS.2263 or Shewanella_woodyi_ATCC_51908__.RAST.CDS.1025 or Shewanella_woodyi_ATCC_51908__.RAST.CDS.2527) or Shewanella_woodyi_ATCC_51908__.RAST.CDS.3809 or Shewanella_woodyi_ATCC_51908__.RAST.CDS.2839 or (Shewanella_woodyi_ATCC_51908__.RAST.CDS.3369 or Shewanella_woodyi_ATCC_51908__.RAST.CDS.4017) or Shewanella_woodyi_ATCC_51908__.RAST.CDS.2839

15. Hydrolysis of Glycylphenylalanine (GLYPHEHYc), EC 3.4.11.2
   Glycylphenylalanine + Water ⇌ Glycine + L-phenylalanine  (cytosol)
   Genes: Shewanella_woodyi_ATCC_51908__.RAST.CDS.3464 or (Shewanella_woodyi_ATCC_51908__.RAST.CDS.1147 or Shewanella_woodyi_ATCC_51908__.RAST.CDS.3165) or (Shewanella_woodyi_ATCC_51908__.RAST.CDS.1025 or Shewanella_woodyi_ATCC_51908__.RAST.CDS.2263 or Shewanella_woodyi_ATCC_51908__.RAST.CDS.2527) or Shewanella_woodyi_ATCC_51908__.RAST.CDS.3809 or Shewanella_woodyi_ATCC_51908__.RAST.CDS.2839 or (Shewanella_woodyi_ATCC_51908__.RAST.CDS.4017 or Shewanella_woodyi_ATCC_51908__.RAST.CDS.3369) or Shewanella_woodyi_ATCC_51908__.RAST.CDS.2839

16. Hydrolysis of Prolylglycine (GLYPROPRO1c), EC 3.4.13.18
   Glycylproline + Water ⇌ Glycine + L-proline  (cytosol)
   Genes: Shewanella_woodyi_ATCC_51908__.RAST.CDS.3464 or (Shewanella_woodyi_ATCC_51908__.RAST.CDS.1147 or Shewanella_woodyi_ATCC_51908__.RAST.CDS.3165) or (Shewanella_woodyi_ATCC_51908__.RAST.CDS.2263 or Shewanella_woodyi_ATCC_51908__.RAST.CDS.1025 or Shewanella_woodyi_ATCC_51908__.RAST.CDS.2527) or Shewanella_woodyi_ATCC_51908__.RAST.CDS.3809 or Shewanella_woodyi_ATCC_51908__.RAST.CDS.2839 or (Shewanella_woodyi_ATCC_51908__.RAST.CDS.3369 or Shewanella_woodyi_ATCC_51908__.RAST.CDS.4017) or Shewanella_woodyi_ATCC_51908__.RAST.CDS.2839

17. Hydrolysis of Glycyl-L-tyrosine (GLYTYR1c), EC 3.4.11.23
   Glycyl-L-tyrosine + Water ⇌ Glycine + L-tyrosine  (cytosol)
   Genes: Shewanella_woodyi_ATCC_51908__.RAST.CDS.3464 or (Shewanella_woodyi_ATCC_51908__.RAST.CDS.3165 or Shewanella_woodyi_ATCC_51908__.RAST.CDS.1147) or (Shewanella_woodyi_ATCC_51908__.RAST.CDS.2527 or Shewanella_woodyi_ATCC_51908__.RAST.CDS.1025 or Shewanella_woodyi_ATCC_51908__.RAST.CDS.2263) or Shewanella_woodyi_ATCC_51908__.RAST.CDS.3809 or Shewanella_woodyi_ATCC_51908__.RAST.CDS.2839 or (Shewanella_woodyi_ATCC_51908__.RAST.CDS.4017 or Shewanella_woodyi_ATCC_51908__.RAST.CDS.3369) or Shewanella_woodyi_ATCC_51908__.RAST.CDS.2839

18. Gly-Cys aminopeptidase (AMPTASEGC)
   Gly-Cys + Water → L-cysteine + Glycine  (cytosol)
   Genes: Shewanella_woodyi_ATCC_51908__.RAST.CDS.3464 or (Shewanella_woodyi_ATCC_51908__.RAST.CDS.3165 or Shewanella_woodyi_ATCC_51908__.RAST.CDS.1147) or (Shewanella_woodyi_ATCC_51908__.RAST.CDS.1025 or Shewanella_woodyi_ATCC_51908__.RAST.CDS.2263 or Shewanella_woodyi_ATCC_51908__.RAST.CDS.2527) or Shewanella_woodyi_ATCC_51908__.RAST.CDS.3809 or Shewanella_woodyi_ATCC_51908__.RAST.CDS.2839 or (Shewanella_woodyi_ATCC_51908__.RAST.CDS.4017 or Shewanella_woodyi_ATCC_51908__.RAST.CDS.3369) or Shewanella_woodyi_ATCC_51908__.RAST.CDS.2839

Genes: Shewanella_woodyi_ATCC_51908__.RAST.CDS.3464, Shewanella_woodyi_ATCC_51908__.RAST.CDS.1147, Shewanella_woodyi_ATCC_51908__.RAST.CDS.3165, Shewanella_woodyi_ATCC_51908__.RAST.CDS.2263, Shewanella_woodyi_ATCC_51908__.RAST.CDS.1025, Shewanella_woodyi_ATCC_51908__.RAST.CDS.2527, Shewanella_woodyi_ATCC_51908__.RAST.CDS.3809, Shewanella_woodyi_ATCC_51908__.RAST.CDS.2839, Shewanella_woodyi_ATCC_51908__.RAST.CDS.3369, Shewanella_woodyi_ATCC_51908__.RAST.CDS.4017